Pathway: Pyrimidine metabolism - Oceanimonas pelagia
KEGG pathway ope00240
Organism: Oceanimonas pelagia (Prokaryotes > Bacteria > other Gammaproteobacteria > Oceanimonas)
Genes are placed on KEGG's reference pathway by orthology. The organism may not use every step.
Class: Metabolism > Nucleotide metabolism

[De novo pyrimidine biosynthesis, glutamine (+ PRPP) => UMP (module M00051, complete in this genome)]
(1) L-Glutamine => Carbamoyl phosphate. 2 ATP + L-Glutamine + HCO3- + H2O <=> 2 ADP + Orthophosphate + L-Glutamate + Carbamoyl phosphate (R00575, EC 6.3.5.5). Catalysed by carbamoyl-phosphate synthase large subunit: carB (PU634_09425); carbamoyl-phosphate synthase small subunit: carA (PU634_09430).
(2) Carbamoyl phosphate => N-Carbamoyl-L-aspartate. Carbamoyl phosphate + L-Aspartate <=> Orthophosphate + N-Carbamoyl-L-aspartate (R01397, EC 2.1.3.2). Catalysed by aspartate carbamoyltransferase catalytic subunit: pyrB (PU634_12980); aspartate carbamoyltransferase regulatory subunit: pyrI (PU634_12985).
(3) N-Carbamoyl-L-aspartate <=> (S)-Dihydroorotate. (S)-Dihydroorotate + H2O <=> N-Carbamoyl-L-aspartate (R01993, EC 3.5.2.3). Catalysed by dihydroorotase: pyrC (PU634_00360).
(4) (S)-Dihydroorotate <=> Orotate. (S)-Dihydroorotate + Quinone <=> Orotate + Hydroquinone (R01868, EC 1.3.5.2). Catalysed by dihydroorotate dehydrogenase: pyrD (PU634_07120).
(5) Orotate + 5-Phospho-alpha-D-ribose 1-diphosphate <=> Orotidine 5'-phosphate. Orotidine 5'-phosphate + Diphosphate <=> Orotate + 5-Phospho-alpha-D-ribose 1-diphosphate (R01870, EC 2.4.2.10). Catalysed by orotate phosphoribosyltransferase: pyrE (PU634_16770).
(6) Orotidine 5'-phosphate => UMP. Orotidine 5'-phosphate <=> UMP + CO2 (R00965, EC 4.1.1.23). Catalysed by orotidine-5'-phosphate decarboxylase: pyrF (PU634_08915).

[Pyrimidine deoxyribonucleotide biosynthesis, UDP => dTTP (module M00938, complete in this genome)]
(1) UDP => dUDP. dUDP + Thioredoxin disulfide + H2O <=> Thioredoxin + UDP (R02018, EC 1.17.4.1). Catalysed by ribonucleoside-diphosphate reductase alpha chain: nrdA (PU634_06165); ribonucleoside-diphosphate reductase beta chain: nrdB (PU634_06160).
(2) dUDP <=> dUTP. ATP + dUDP <=> ADP + dUTP (R02331, EC 2.7.4.6). Catalysed by nucleoside-diphosphate kinase: ndk (PU634_10960).
(3) dUTP => dUMP. dUTP + H2O <=> dUMP + Diphosphate (R02100, EC 3.6.1.23). Catalysed by dUTP diphosphatase: dut (PU634_14905).
(4) dUMP => dTMP. dUMP + 5,10-Methylenetetrahydrofolate <=> Dihydrofolate + dTMP (R02101, EC 2.1.1.45). Catalysed by thymidylate synthase: thyA (PU634_13200).
(5) dTMP => dTDP. ATP + dTMP <=> ADP + dTDP (R02094, EC 2.7.4.9). Catalysed by dTMP kinase: tmk (PU634_07630).
(6) dTDP <=> dTTP. ATP + dTDP <=> ADP + dTTP (R02093, EC 2.7.4.6). Catalysed by nucleoside-diphosphate kinase: ndk.

[Pyrimidine ribonucleotide biosynthesis, UMP => UDP/UTP,CDP/CTP (module M00052, complete in this genome)]
(1) UMP <=> UDP. ATP + UMP <=> ADP + UDP (R00158, EC 2.7.4.22). Catalysed by uridylate kinase: pyrH (PU634_10180).
(2) UDP <=> UTP. ATP + UDP <=> ADP + UTP (R00156, EC 2.7.4.6). Catalysed by nucleoside-diphosphate kinase: ndk.
(3) UTP => CTP. ATP + UTP + Ammonia <=> ADP + Orthophosphate + CTP (R00571, EC 6.3.4.2). Catalysed by CTP synthase: pyrG (PU634_01780). Alternatively: ATP + UTP + L-Glutamine + H2O <=> ADP + Orthophosphate + CTP + L-Glutamate (R00573, EC 6.3.4.2). Catalysed by CTP synthase: pyrG.
(4) CTP <=> CDP. ATP + CDP <=> ADP + CTP (R00570, EC 2.7.4.6). Catalysed by nucleoside-diphosphate kinase: ndk.

[Deoxyribonucleotide biosynthesis, ADP/GDP/CDP/UDP => dATP/dGTP/dCTP/dUTP (module M00053, complete in this genome)]
(1) ADP => dADP. dADP + Thioredoxin disulfide + H2O <=> Thioredoxin + ADP (R02017, EC 1.17.4.1). Catalysed by ribonucleoside-diphosphate reductase alpha chain: nrdA; ribonucleoside-diphosphate reductase beta chain: nrdB.
(2) dADP => dATP. ATP + dADP <=> ADP + dATP (R01137, EC 2.7.4.6). Catalysed by nucleoside-diphosphate kinase: ndk.
(3) New starting compound: GDP => dGDP. dGDP + Thioredoxin disulfide + H2O <=> GDP + Thioredoxin (R02019, EC 1.17.4.1). Catalysed by ribonucleoside-diphosphate reductase alpha chain: nrdA; ribonucleoside-diphosphate reductase beta chain: nrdB.
(4) dGDP => dGTP. ATP + dGDP <=> ADP + dGTP (R01857, EC 2.7.4.6). Catalysed by nucleoside-diphosphate kinase: ndk.
(5) New starting compound: CDP => dCDP. dCDP + Thioredoxin disulfide + H2O <=> Thioredoxin + CDP (R02024, EC 1.17.4.1). Catalysed by ribonucleoside-diphosphate reductase alpha chain: nrdA; ribonucleoside-diphosphate reductase beta chain: nrdB.
(6) dCDP <=> dCTP. ATP + dCDP <=> ADP + dCTP (R02326, EC 2.7.4.6). Catalysed by nucleoside-diphosphate kinase: ndk.
(7) New starting compound: UDP => dUDP. Reaction R02018 (nrdA, nrdB), as in step 1 of module M00938.
(8) dUDP <=> dUTP. Reaction R02331 (ndk), as in step 2 of module M00938.

[Further reactions]
* 5,6-Dihydrouracil <=> 3-Ureidopropionate. 5,6-Dihydrouracil + H2O <=> 3-Ureidopropionate (R02269, EC 3.5.2.2). Catalysed by dihydropyrimidinase: hydA (PU634_05445).
* (R)-5,6-Dihydrothymine <=> (R)-3-Ureidoisobutyrate. (R)-5,6-Dihydrothymine + H2O <=> (R)-3-Ureidoisobutyrate (R03055, EC 3.5.2.2). Catalysed by dihydropyrimidinase: hydA.
* Uracil => UMP. UMP + Diphosphate <=> Uracil + 5-Phospho-alpha-D-ribose 1-diphosphate (R00966, EC 2.4.2.9). Catalysed by uracil phosphoribosyltransferase: upp (PU634_11185).
* UMP => Uridine. UMP + H2O <=> Uridine + Orthophosphate (R00963, EC 3.1.3.5, 3.1.3.-). Catalysed by 5'-nucleotidase: PU634_05715; 5'-nucleotidase: PU634_08155; 5'/3'-nucleotidase: surE (PU634_01810); pyrimidine 5'-nucleotidase: yjjG (PU634_16775).
* UMP => Uracil. UMP + H2O <=> Uracil + D-Ribose 5-phosphate (R12955, EC 3.2.2.10). Catalysed by pyrimidine/purine-5'-nucleotide nucleosidase: ppnN (PU634_03445).
* Uridine <=> Uracil. Uridine + Orthophosphate <=> Uracil + alpha-D-Ribose 1-phosphate (R01876, EC 2.4.2.2, 2.4.2.3). Catalysed by uridine phosphorylase: udp (PU634_03860); purine/pyrimidine-nucleoside phosphorylase: PU634_09255.
* dUMP => dUDP. ATP + dUMP <=> ADP + dUDP (R02098, EC 2.7.4.9). Catalysed by dTMP kinase: tmk.
* dUMP => Deoxyuridine. dUMP + H2O <=> Deoxyuridine + Orthophosphate (R02102, EC 3.1.3.5, 3.1.3.89, 3.1.3.-). Catalysed by 5'-nucleotidase: PU634_05715; 5'-nucleotidase: PU634_08155; 5'/3'-nucleotidase: surE; 5'-deoxynucleotidase: yfbR (PU634_09480); pyrimidine 5'-nucleotidase: yjjG.
* Deoxyuridine <=> Uracil. Deoxyuridine + Orthophosphate <=> Uracil + 2-Deoxy-D-ribose 1-phosphate (R02484, EC 2.4.2.3, 2.4.2.4). Catalysed by uridine phosphorylase: udp; thymidine phosphorylase: PU634_16830.
* dTMP => Thymidine. dTMP + H2O <=> Thymidine + Orthophosphate (R01569, EC 3.1.3.5, 3.1.3.89, 3.1.3.-). Catalysed by 5'-nucleotidase: PU634_05715; 5'-nucleotidase: PU634_08155; 5'/3'-nucleotidase: surE; 5'-deoxynucleotidase: yfbR; pyrimidine 5'-nucleotidase: yjjG.
* dTMP => Thymine. dTMP + H2O <=> Thymine + 2-Deoxy-D-ribose 1-phosphate (R12956, EC 3.2.2.10). Catalysed by pyrimidine/purine-5'-nucleotide nucleosidase: ppnN.
* Thymidine <=> Thymine + 2-Deoxy-D-ribose 1-phosphate. Thymidine + Orthophosphate <=> Thymine + 2-Deoxy-D-ribose 1-phosphate (R01570, EC 2.4.2.2, 2.4.2.4). Catalysed by thymidine phosphorylase: PU634_16830; purine/pyrimidine-nucleoside phosphorylase: PU634_09255.
* dTTP => dTMP. dTTP + H2O <=> dTMP + Diphosphate (R11323, EC 3.6.1.9, 3.6.1.-). Catalysed by nucleoside triphosphate diphosphatase: mazG (PU634_13275); nucleoside triphosphate pyrophosphatase: PU634_13890.
* UTP => UMP. UTP + H2O <=> UMP + Diphosphate (R00662, EC 3.6.1.9, 3.6.1.-). Catalysed by nucleoside triphosphate diphosphatase: mazG; nucleoside triphosphate pyrophosphatase: PU634_13890; UTP pyrophosphatase: PU634_00230.
* UTP => dUTP. UTP + Formate <=> dUTP + CO2 + H2O (R11635, EC 1.1.98.6). Catalysed by ribonucleoside-triphosphate reductase (formate): nrdD (PU634_09055).
* CTP => CMP. CTP + H2O <=> CMP + Diphosphate (R00515, EC 3.6.1.9, 3.6.1.-). Catalysed by nucleoside triphosphate diphosphatase: mazG; nucleoside triphosphate pyrophosphatase: PU634_13890.
* CMP => Cytosine. CMP + H2O <=> Cytosine + D-Ribose 5-phosphate (R00510, EC 3.2.2.10). Catalysed by pyrimidine/purine-5'-nucleotide nucleosidase: ppnN.
* Cytosine <=> Cytidine. Cytidine + Orthophosphate <=> Cytosine + alpha-D-Ribose 1-phosphate (R02296, EC 2.4.2.2). Catalysed by purine/pyrimidine-nucleoside phosphorylase: PU634_09255.
* CMP => Cytidine. CMP + H2O <=> Cytidine + Orthophosphate (R00511, EC 3.1.3.5, 3.1.3.-). Catalysed by 5'-nucleotidase: PU634_05715; 5'-nucleotidase: PU634_08155; 5'/3'-nucleotidase: surE; pyrimidine 5'-nucleotidase: yjjG.
* CMP <=> CDP. ATP + CMP <=> ADP + CDP (R00512, EC 2.7.4.25). Catalysed by CMP/dCMP kinase: cmk (PU634_08940).
* dCMP => Deoxycytidine. dCMP + H2O <=> Deoxycytidine + Orthophosphate (R01664, EC 3.1.3.5, 3.1.3.89, 3.1.3.-). Catalysed by 5'-nucleotidase: PU634_05715; 5'-nucleotidase: PU634_08155; 5'/3'-nucleotidase: surE; 5'-deoxynucleotidase: yfbR; pyrimidine 5'-nucleotidase: yjjG.
* dCMP <=> dCDP. ATP + dCMP <=> ADP + dCDP (R01665, EC 2.7.4.25). Catalysed by CMP/dCMP kinase: cmk.
* 2'-Deoxy-5-hydroxymethylcytidine-5'-diphosphate => 2'-Deoxy-5-hydroxymethylcytidine-5'-triphosphate. 2'-Deoxy-5-hydroxymethylcytidine-5'-diphosphate + ATP <=> 2'-Deoxy-5-hydroxymethylcytidine-5'-triphosphate + ADP (R00139, EC 2.7.4.6). Catalysed by nucleoside-diphosphate kinase: ndk.
* dCTP => dUTP. dCTP + H2O <=> dUTP + Ammonia (R02325, EC 3.5.4.13). Catalysed by dCTP deaminase: dcd (PU634_07905).
* CTP => dCTP. CTP + Formate <=> dCTP + CO2 + H2O (R11636, EC 1.1.98.6). Catalysed by ribonucleoside-triphosphate reductase (formate): nrdD.
* 3'-UMP => Uridine. 3'-UMP + H2O <=> Uridine + Orthophosphate (R01877, EC 3.1.3.6). Catalysed by 5'/3'-nucleotidase: surE.
* 3'-CMP => Cytidine. 3'-CMP + H2O <=> Cytidine + Orthophosphate (R02370, EC 3.1.3.6). Catalysed by 5'/3'-nucleotidase: surE.

[Compounds on the reference map, across all species]
UDP; DNA; RNA; CMP; CTP; L-Glutamine; UTP; Urea; beta-Alanine; UMP; Uracil; CDP; 5-Phospho-alpha-D-ribose 1-diphosphate; Carbamoyl phosphate; Thymine; Thymidine; 3-Oxopropanoate; dCMP; Orotate; Uridine; (S)-Dihydroorotate; dTDP; dTMP; dUMP; Cytosine; Malonate; 5,6-Dihydrouracil; N-Carbamoyl-L-aspartate; dCTP; dTTP; dUTP; Cytidine; Deoxyuridine; 2-Deoxy-D-ribose 1-phosphate; dCDP; Barbiturate; Deoxycytidine; 3',5'-Cyclic CMP; 3-Hydroxypropanoate; Orotidine 5'-phosphate; Pseudouridine 5'-phosphate; (R)-3-Amino-2-methylpropanoate; dUDP; 3'-UMP; Carbamate; Pseudouridine; Methylmalonate; 2',3'-Cyclic CMP; 2',3'-Cyclic UMP; 5-Methylcytosine; 3-Ureidopropionate; 5-Hydroxymethyldeoxycytidylate; 5-Methylbarbiturate; 3'-CMP; P1,P4-Bis(5'-uridyl) tetraphosphate; 2'-Deoxy-5-hydroxymethylcytidine-5'-diphosphate; 2'-Deoxy-5-hydroxymethylcytidine-5'-triphosphate; 3-Oxo-3-ureidopropanoate; (Z)-3-Ureidoacrylate peracid; (Z)-3-Peroxyaminoacrylate; Aminoacrylate; Ureidoacrylate; 3-Oxo-3-ureidoisobutyrate; (R)-5,6-Dihydrothymine; (R)-3-Ureidoisobutyrate; 3',5'-Cyclic UMP

[Modules complete in this genome]
* De novo pyrimidine biosynthesis, glutamine (+ PRPP) => UMP (M00051)
* Pyrimidine ribonucleotide biosynthesis, UMP => UDP/UTP,CDP/CTP (M00052)
* Deoxyribonucleotide biosynthesis, ADP/GDP/CDP/UDP => dATP/dGTP/dCTP/dUTP (M00053)
* Pyrimidine deoxyribonucleotide biosynthesis, UDP => dTTP (M00938)

[Related pathways]
* Pentose phosphate pathway; Arginine biosynthesis; Alanine, aspartate and glutamate metabolism; Valine, leucine and isoleucine degradation; beta-Alanine metabolism
